Organism: Aliirhizobium cellulosilyticum. Proteins placed by automatic annotation (unreviewed entries).

Member: glucuronate isomerase (EC 5.3.1.12). Genes: uxaC (GGE31_001706, A0A7W6XA22)
  D-glucuronate = D-fructuronate [RHEA:13049]
  aldehydo-D-galacturonate = keto-D-tagaturonate [RHEA:27702]
Member: mannonate dehydratase (EC 4.2.1.8). Genes: uxuA (GGE31_001704, A0A7W6TEL6), uxuA (GGE31_003591, A0A7W6Y2N1)
  D-mannonate = 2-dehydro-3-deoxy-D-gluconate + H2O [RHEA:20097]

Pathway: pentose and glucuronate interconversion (carbohydrate metabolism) in Aliirhizobium cellulosilyticum.
